CTP biosynthesis via de novo pathway in Imtechella halotolerans K1

Class: Pyrimidine metabolism. Proteins placed by automatic annotation (unreviewed entries).

Sub-pathway: UDP from UMP (UMPK route)
Step 1 of 1: UMP kinase (EC 2.7.4.22). Genes: pyrH (W5A_03684, I0WHZ7)
  UMP + ATP = UDP + ADP [RHEA:24400]

Sub-pathway: CTP from UDP
Step 2 of 2: CTP synthase (glutamine hydrolyzing) (EC 6.3.4.2). Genes: pyrG (W5A_10185, I0WBB0)
  UTP + L-glutamine + ATP + H2O = CTP + L-glutamate + ADP + phosphate + 2 H(+) [RHEA:26426]
  UTP + NH4(+) + ATP = CTP + ADP + phosphate + 2 H(+) [RHEA:16597]
  L-glutamine + H2O = L-glutamate + NH4(+) [RHEA:15889]
